Organism: Oryza sativa ssp. japonica
Source: MapMan bin assignment (PLAZA 5.0)

Genes assigned to this bin (4):
LOC4344796, LOC4340544, LOC4336035, LOC4344785

MapMan bin: External stimuli response > pathogen > pattern-triggered immunity (PTI) network > bacterial elicitor response > FLS2-BAK1 flagellin receptor complex > co-receptor kinase component (BAK1)
Identifier: 26.9.1.1.1.2
Parent bin: External stimuli response > pathogen > pattern-triggered immunity (PTI) network > bacterial elicitor response > FLS2-BAK1 flagellin receptor complex
